Organism: Arabidopsis thaliana
Source: MapMan bin assignment (PLAZA 5.0)

Genes assigned to this bin (2):
- FHL (far-red-elongated hypocotyl1-like protein)
- FHY1

MapMan bin: External stimuli response > light > red/far red light > PHY-A translocation regulator (FHY1/FHL)
Identifier: 26.1.1.2
Parent bin: External stimuli response > light > red/far red light
